One subsystem of EMBL GEMs Thermodesulfobium narugense DSM 14796, a genome-scale metabolic model of Thermodesulfobium narugense DSM 14796: 4 reactions and 1 gene.
The model file names no subsystems; reactions are grouped by the subsystem or pathway that their identifiers have in BiGG, VMH, KEGG or MetaCyc, so a group may be only a fragment of its pathway.

1. Murein D,D-endopeptidase (murein3px4p) (periplasm)
   H2O + Two disacharide linked murein units, tripeptide crosslinked tetrapeptide (A2pm->D-ala) (middle of chain) => Two linked disacharide tetrapeptide and tripeptide murein units (uncrosslinked, middle of chain)  (periplasm)

2. Murein lytic transglycosylase (murein4p3p) (periplasm)
   Two linked disacharide tetrapeptide and tripeptide murein units (uncrosslinked, middle of chain) => N-Acetyl-D-glucosamine(anhydrous)N-Acetylmuramyl-tripeptide + N-Acetyl-D-glucosamine(anhydrous)N-Acetylmuramyl-tetrapeptide  (periplasm)
   Genes: WP_083816197.1

3. N-Acetyl-D-glucosamine(anhydrous)N-Acetylmuramyl-tripeptide amidase (periplasm)
   N-Acetyl-D-glucosamine(anhydrous)N-Acetylmuramyl-tripeptide + H2O => L-alanine-D-glutamate-meso-2,6-diaminoheptanedioate + N-Acetyl-D-glucosamine(anhydrous)N-Acetylmuramic acid  (periplasm)

4. N-Acetyl-D-glucosamine(anhydrous)N-Acetylmuramyl-tetrapeptide amidase (periplasm)
   N-Acetyl-D-glucosamine(anhydrous)N-Acetylmuramyl-tetrapeptide + H2O => L-alanine-D-glutamate-meso-2,6-diaminoheptanedioate-D-alanine + N-Acetyl-D-glucosamine(anhydrous)N-Acetylmuramic acid  (periplasm)

Subsystem: Murein Recycling